methionine biosynthesis I

Organism: Oryza sativa japonica Nipponbare
Source: RiceCyc 3.0 (computationally predicted pathway/genome database)

Identifier: HOMOSER-METSYN-PWY
Synonyms: methionine biosynthesis from homoserine
Pathway class: Methionine Biosynthesis
Linked pathways: homoserine -> homoserine biosynthesis
Expected taxonomic range: Bacteria
Evidence: computational

Reaction steps:
1. homoserine + succinyl-CoA => O-succinyl-L-homoserine + coenzyme A (EC 2.3.1.46; HOMSUCTRAN-RXN)
   no enzyme is linked to this step in the database
2. L-cysteine + O-succinyl-L-homoserine => succinate + cystathionine (EC 2.5.1.48; O-SUCCHOMOSERLYASE-RXN)
   enzyme: cystathionine gamma-synthase, encoded by LOC_Os03g25940.1 (LOC_OS03G25940.1)
   enzyme: cystathionine gamma-synthase, putative, encoded by LOC_Os10g25950.1 (LOC_OS10G25950.1)
3. cystathionine + H2O => ammonia + pyruvate + L-homocysteine (EC 4.4.1.8; CYSTATHIONINE-BETA-LYASE-RXN)
   enzyme: cystathionine beta-lyase, encoded by LOC_Os11g35040.1 (LOC_OS11G35040.1), LOC_Os10g37340.1 (LOC_OS10G37340.1), LOC_Os06g23684.1 (LOC_OS06G23684.1), LOC_Os06g07960.1 (LOC_OS06G07960.1), LOC_Os06g07860.1 (LOC_OS06G07860.1), LOC_Os02g20360.1 (LOC_OS02G20360.1), LOC_Os02g19970.1 (LOC_OS02G19970.1), LOC_Os02g19924.1 (LOC_OS02G19924.1)
4. L-homocysteine + 5-methyl-THF => L-methionine + tetrahydrofolate (EC 2.1.1.13; HOMOCYSMETB12-RXN)
   no enzyme is linked to this step in the database
5. 5-methyltetrahydropteroyltri-L-glutamate + L-homocysteine => tetrahydropteroyltri-L-glutamate + L-methionine (EC 2.1.1.14; HOMOCYSMET-RXN)
   enzyme: 5-methyltetrahydropteroyltriglutamate-homocysteine S-methyltransferase, encoded by LOC_Os12g42876.1 (LOC_OS12G42876.1), LOC_Os12g42884.1 (LOC_OS12G42884.1)
   follows step 3

Genes (12): LOC_Os03g25940.1, LOC_Os10g25950.1, LOC_Os11g35040.1, LOC_Os10g37340.1, LOC_Os06g23684.1, LOC_Os06g07960.1, LOC_Os06g07860.1, LOC_Os02g20360.1, LOC_Os02g19970.1, LOC_Os02g19924.1, LOC_Os12g42876.1, LOC_Os12g42884.1
